Pathway: Toluene degradation - Streptomyces peucetius subsp. caesius
KEGG pathway speu00623
Organism: Streptomyces peucetius subsp. caesius (Prokaryotes > Bacteria > Actinomycetota > Streptomyces)
Projected from a reference pathway through KEGG orthologs, so not all of it need apply to this organism.
Class: Metabolism > Xenobiotics biodegradation and metabolism

Reactions:
2-Chloro-5-methylmaleylacetate => 5-Methylmaleylacetate. 2-Chloro-5-methylmaleylacetate + NADH + H+ <=> 5-Methylmaleylacetate + NAD+ + Hydrochloric acid (R09223, EC 1.3.1.32). Catalysed by maleylacetate reductase: CGZ69_14810.
5-Methylmaleylacetate => 2-Methyl-3-oxoadipate. 5-Methylmaleylacetate + NADH + H+ <=> 2-Methyl-3-oxoadipate + NAD+ (R09224, EC 1.3.1.32). Catalysed by maleylacetate reductase: CGZ69_14810.
